Carbohydrate metabolism > fermentation
Fragaria vesca, MapMan bin assignment (PLAZA 5.0)

Identifier: 3.11
Parent bin: Carbohydrate metabolism
Child terms with annotated genes: Carbohydrate metabolism > fermentation > acetic acid biosynthesis (7); Carbohydrate metabolism > fermentation > lactic acid fermentation (1)

Carbohydrate metabolism > fermentation > acetic acid biosynthesis (7):
FvH4_6g11100 FvH4_2g14750 FvH4_4g34660 FvH4_3g39060 FvH4_5g05130 FvH4_2g14760 FvH4_3g08040

Carbohydrate metabolism > fermentation > lactic acid fermentation (1):
FvH4_5g00090
